D-Amino acid metabolism - Hippocampus comes (tiger tail seahorse)
KEGG pathway hcq00470
Organism: Hippocampus comes (tiger tail seahorse) (Eukaryotes > Animals > Fishes > other Teleostei)
The steps and any description are KEGG's general ones. This genome's genes are matched to them by orthology.
Class: Metabolism > Metabolism of other amino acids

## Reactions
  cis-4-Hydroxy-D-proline => 1-Pyrroline-4-hydroxy-2-carboxylate. cis-4-Hydroxy-D-proline + Oxygen <=> 1-Pyrroline-4-hydroxy-2-carboxylate + Hydrogen peroxide (R04221, EC 1.4.3.3). Catalysed by D-amino-acid oxidase: dao.2 (109511661).
  D-Ornithine => 5-Amino-2-oxopentanoic acid. D-Ornithine + H2O + Oxygen <=> 5-Amino-2-oxopentanoic acid + Ammonia + Hydrogen peroxide (R02457, EC 1.4.3.3). Catalysed by D-amino-acid oxidase: dao.2.
  D-Arginine => 5-Guanidino-2-oxopentanoate. D-Arginine + H2O + Oxygen <=> 5-Guanidino-2-oxopentanoate + Ammonia + Hydrogen peroxide (R02923, EC 1.4.3.3). Catalysed by D-amino-acid oxidase: dao.2.
  D-Aspartate => Oxaloacetate. D-Aspartate + H2O + Oxygen <=> Oxaloacetate + Ammonia + Hydrogen peroxide (R00359, EC 1.4.3.1). Catalysed by D-aspartate oxidase: 109508929, ddo (109517211).
  D-Glutamine => D-Glutamate. D-Glutamine + H2O <=> D-Glutamate + Ammonia (R01579, EC 3.5.1.2). Catalysed by glutaminase: 109517580, glsa (109520196).
  D-Glutamate => 5-Oxo-D-proline. D-Glutamate <=> 5-Oxo-D-proline + H2O (R01583, EC 4.2.1.48). Catalysed by D-glutamate cyclase: dglucy (109519777), 109519787.
  D-Serine <=> Pyruvate. D-Serine <=> Pyruvate + Ammonia (R00221, EC 4.3.1.18). Catalysed by D-serine ammonia-lyase: 109512761.
  D-Proline => 1-Pyrroline-2-carboxylate. D-Proline + Oxygen <=> 1-Pyrroline-2-carboxylate + Hydrogen peroxide (R02894, EC 1.4.3.3). Catalysed by D-amino-acid oxidase: dao.2.
